FAD biosynthesis in Bifidobacterium avesanii

Class: Cofactor biosynthesis. Proteins placed by automatic annotation (unreviewed entries).

Sub-pathway: FAD from FMN
Step 1 of 1: FAD synthase (EC 2.7.7.2); riboflavin kinase (EC 2.7.1.26). Genes: GFD22_03655 (A0A7K3TH91)
  FMN + ATP + H(+) = FAD + diphosphate [RHEA:17237]
  riboflavin + ATP = FMN + ADP + H(+) [RHEA:14357]
